One subsystem of Gut microbiome atlas model msp_1304, a genome-scale metabolic model of unclassified RF39 Mollicutes (metagenomic species pangenome msp_1304): 3 reactions.
The model file names no subsystems; reactions are grouped by the subsystem or pathway that their identifiers have in BiGG, VMH, KEGG or MetaCyc, so a group may be only a fragment of its pathway.

reaction | equation | compartment | EC | gene rule | PMID
glutathione hydralase (periplasmic) | H2O + GSH <=> L-Glutamate + Cys-Gly | cytosol | 2.3.2.2, 3.4.11.4 | - | -
membrane alanyl aminopeptidase | H2O + Cys-Gly <=> Glycine + L-Cysteine | cytosol | 3.4.11.2, 3.4.11.1, 3.4.11.23, 3.4.13.3 | - | -
S-adenosylmethioninamine:cadaverine 3-aminopropyltransferase | S-Adenosylmethioninamine + Cadaverine => H+ + 5-Methylthioadenosine + Aminopropylcadaverine | cytosol | 2.5.1.16 | - | -

Subsystem: Glutathione metabolism